MapMan bin: RNA biosynthesis > RNA polymerase II-dependent transcription > transcription co-activation > MEDIATOR complex > regulatory kinase module > component MED13
Species: Quercus lobata
Database: MapMan bin assignment (PLAZA 5.0)
Identifier: 15.3.4.4.4.2
Parent bin: RNA biosynthesis > RNA polymerase II-dependent transcription > transcription co-activation > MEDIATOR complex > regulatory kinase module

Genes assigned to this bin (1):
- QL01p009034
